One subsystem of EMBL GEMs Oscillochloris trichoides DG 6, a genome-scale metabolic model of Oscillochloris trichoides DG 6: 20 reactions and 23 genes.
The model file names no subsystems; reactions are grouped by the subsystem or pathway that their identifiers have in BiGG, VMH, KEGG or MetaCyc, so a group may be only a fragment of its pathway.

1. Adenylosuccinate synthase, EC 6.3.4.4
   L-Aspartate + GTP + IMP => N6-(1,2-Dicarboxyethyl)-AMP + GDP + 2 H+ + Phosphate  (cytosol)
   Genes: WP_006561755.1 or WP_044200783.1

2. Adenylsuccinate lyase, EC 4.3.2.2
   N6-(1,2-Dicarboxyethyl)-AMP <=> AMP + Fumarate  (cytosol)
   Genes: WP_006561451.1

3. Adenylosuccinate lyase, EC 4.3.2.2
   (S)-2-[5-Amino-1-(5-phospho-D-ribosyl)imidazole-4-carboxamido]succinate <=> 5-Amino-1-(5-Phospho-D-ribosyl)imidazole-4-carboxamide + Fumarate  (cytosol)
   Genes: WP_006561451.1

4. Phosphoribosylaminoimidazolecarboxamide formyltransferase, EC 2.1.2.3
   10-Formyltetrahydrofolate + 5-Amino-1-(5-Phospho-D-ribosyl)imidazole-4-carboxamide <=> 5-Formamido-1-(5-phospho-D-ribosyl)imidazole-4-carboxamide + 5,6,7,8-Tetrahydrofolate  (cytosol)
   Genes: WP_006560776.1

5. IMP cyclohydrolase, EC 3.5.4.10
   H2O + IMP <=> 5-Formamido-1-(5-phospho-D-ribosyl)imidazole-4-carboxamide  (cytosol)
   Genes: WP_006560776.1

6. Phosphoribosylglycinamide formyltransferase, EC 2.1.2.2
   10-Formyltetrahydrofolate + N1-(5-Phospho-D-ribosyl)glycinamide <=> N2-Formyl-N1-(5-phospho-D-ribosyl)glycinamide + H+ + 5,6,7,8-Tetrahydrofolate  (cytosol)
   Genes: WP_006563106.1

7. Phosphoribosylformylglycinamidine synthase, EC 6.3.5.3
   ATP + N2-Formyl-N1-(5-phospho-D-ribosyl)glycinamide + L-Glutamine + H2O => ADP + 2-(Formamido)-N1-(5-phospho-D-ribosyl)acetamidine + L-Glutamate + H+ + Phosphate  (cytosol)
   Genes: WP_006560895.1 and WP_006562772.1

8. Phosphoribosylaminoimidazole synthase, EC 6.3.3.1
   ATP + 2-(Formamido)-N1-(5-phospho-D-ribosyl)acetamidine => ADP + 5-amino-1-(5-phospho-D-ribosyl)imidazole + 2 H+ + Phosphate  (cytosol)
   Genes: WP_006561439.1

9. Aspartate carbamoyltransferase, EC 2.1.3.2
   L-Aspartate + Carbamoyl phosphate => N-Carbamoyl-L-aspartate + H+ + Phosphate  (cytosol)
   Genes: WP_083778735.1

10. Dihydroorotase, EC 3.5.2.3
   (S)-Dihydroorotate + H2O <=> N-Carbamoyl-L-aspartate + H+  (cytosol)
   Genes: WP_006563098.1

11. CTP synthase (glutamine), EC 6.3.4.2
   ATP + L-Glutamine + H2O + UTP => ADP + CTP + L-Glutamate + 2 H+ + Phosphate  (cytosol)
   Genes: WP_006561612.1

12. Dihydoorotic acid dehydrogenase  irreversible, EC 1.3.99.11
   (S)-Dihydroorotate + O2 => Hydrogen peroxide + Orotate  (cytosol)
   Genes: WP_006561973.1 or (WP_006560993.1 and WP_083778695.1)

13. Orotate phosphoribosyltransferase, EC 2.4.2.10
   Orotidine 5'-phosphate + Diphosphate <=> Orotate + 5-Phospho-alpha-D-ribose 1-diphosphate  (cytosol)
   Genes: WP_006561975.1

14. Glutamine phosphoribosyldiphosphate amidotransferase, EC 2.4.2.14
   L-Glutamine + H2O + 5-Phospho-alpha-D-ribose 1-diphosphate => L-Glutamate + Diphosphate + 5-Phospho-beta-D-ribosylamine  (cytosol)
   Genes: WP_052294978.1

15. Phosphoribosylglycinamide synthase, EC 6.3.4.13
   ATP + Glycine + 5-Phospho-beta-D-ribosylamine <=> ADP + N1-(5-Phospho-D-ribosyl)glycinamide + H+ + Phosphate  (cytosol)
   Genes: WP_006562670.1 or WP_006563105.1

16. IMP dehydrogenase, EC 1.1.1.205
   H2O + IMP + NAD+ => H+ + NADH + Xanthosine 5'-phosphate  (cytosol)
   Genes: WP_006562682.1 or WP_006563473.1

17. GMP synthase, EC 6.3.5.2
   ATP + Ammonium + Xanthosine 5'-phosphate => AMP + GMP + 2 H+ + Diphosphate  (cytosol)
   Genes: WP_006561564.1

18. GMP synthase, EC 6.3.5.2
   ATP + L-Glutamine + H2O + Xanthosine 5'-phosphate => AMP + L-Glutamate + GMP + 2 H+ + Diphosphate  (cytosol)
   Genes: WP_006561564.1

19. Orotidine-5'-phosphate decarboxylase, EC 4.1.1.23
   H+ + Orotidine 5'-phosphate => CO2 + UMP  (cytosol)
   Genes: WP_044201329.1

20. Phosphoribosylaminoimidazolesuccinocarboxamide synthase, EC 6.3.2.6
   5-amino-1-(5-phospho-D-ribosyl)imidazole-4-carboxylate + L-Aspartate + ATP => (S)-2-[5-Amino-1-(5-phospho-D-ribosyl)imidazole-4-carboxamido]succinate + ADP + H+ + Phosphate  (cytosol)
   Genes: WP_006561440.1

Subsystem: Purine and Pyrimidine Biosynthesis